Phosphatidylglycerol biosynthesis in Trichinella papuae

Class: Phospholipid metabolism. Proteins placed by automatic annotation (unreviewed entries).

Sub-pathway: phosphatidylglycerol from CDP-diacylglycerol
Step 1 of 2: CDP-diacylglycerol--glycerol-3-phosphate 1-phosphatidyltransferase (EC 2.7.8.5). Genes: PGS1 (T10_13363, A0A0V1MGA5)
  a CDP-1,2-diacyl-sn-glycerol + sn-glycerol 3-phosphate = a 1,2-diacyl-sn-glycero-3-phospho-(1'-sn-glycero-3'-phosphate) + CMP + H(+) [RHEA:12593]
